Pantoea_conspicua (RamanLab/Metabolic-Modelling-of-the-ISS-Microbiome): One carbon pool by folate
Organism: Pantoea conspicua
7 reactions and 4 genes.
The model file names no subsystems; reactions are grouped by the subsystem or pathway that their identifiers have in BiGG, VMH, KEGG or MetaCyc, so a group may be only a fragment of its pathway.

- NADP + 5-Methyltetrahydrofolate ⇌ NADPH + H+ + 5-10-Methylenetetrahydrofolate in the cytosol. 5-methyltetrahydrofolate:NADP+ oxidoreductase (EC 1.5.1.20), encoded by HA41_RS05620.
- NADP + 5-10-Methylenetetrahydrofolate ⇌ NADPH + 5-10-Methenyltetrahydrofolate in the cytosol. 5,10-methylenetetrahydrofolate:NADP+ oxidoreductase (EC 1.5.1.5), encoded by HA41_RS14775.
- H2O + 5-10-Methenyltetrahydrofolate ⇌ H+ + 10-Formyltetrahydrofolate in the cytosol. 5,10-Methenyltetrahydrofolate 5-hydrolase(decyclizing) (EC 3.5.4.9), encoded by HA41_RS14775.
- NAD + 5-Methyltetrahydrofolate ⇌ NADH + H+ + 5-10-Methylenetetrahydrofolate in the cytosol. 5-methyltetrahydrofolate:NAD+ oxidoreductase (EC 1.5.1.20), encoded by HA41_RS05620.
- ATP + 5-Formyltetrahydrofolate → ADP + Phosphate + 5-10-Methenyltetrahydrofolate in the cytosol. 5-Formyltetrahydrofolate cyclo-ligase (ADP-forming) (EC 6.3.3.2), encoded by HA41_RS10080.
- NADP + Tetrahydrofolate ⇌ NADPH + H+ + Dihydrofolate in the cytosol. 5,6,7,8-Tetrahydrofolate:NADP+ oxidoreductase (EC 1.5.1.3), encoded by HA41_RS01290.
- NADP + Dihydrofolate ⇌ NADPH + H+ + Folate in the cytosol. Dihydrofolate:NADP+ oxidoreductase (EC 1.5.1.3), encoded by HA41_RS01290.

Genes: HA41_RS05620, HA41_RS14775, HA41_RS10080, HA41_RS01290